UMP biosynthesis via salvage pathway in Haloarcula taiwanensis

Class: Pyrimidine metabolism. Proteins placed by automatic annotation (unreviewed entries).

Sub-pathway: UMP from uracil
Step 1 of 1: uracil phosphoribosyltransferase (EC 2.4.2.9). Genes: upp (BVU17_14595, A0A2H5A1U9)
  UMP + diphosphate = 5-phospho-alpha-D-ribose 1-diphosphate + uracil [RHEA:13017]
